Lysine degradation - Candidatus Thiothrix putei
KEGG pathway tput00310
Organism: Candidatus Thiothrix putei (Prokaryotes > Bacteria > other Gammaproteobacteria > Thiothrix)
Projected from a reference pathway through KEGG orthologs, so not all of it need apply to this organism.
Only part of this genome's gene assignments is listed here.
Class: Metabolism > Amino acid metabolism

Reactions:
  Acetoacetyl-CoA => Acetyl-CoA. 2 Acetyl-CoA <=> CoA + Acetoacetyl-CoA (R00238, EC 2.3.1.9). Catalysed by acetyl-CoA C-acetyltransferase: QJT81_18035.
  [Dihydrolipoyllysine-residue succinyltransferase] S-glutaryldihydrolipoyllysine => Glutaryl-CoA. Glutaryl-CoA + Enzyme N6-(dihydrolipoyl)lysine <=> CoA + [Dihydrolipoyllysine-residue succinyltransferase] S-glutaryldihydrolipoyllysine (R02571, EC 2.3.1.61). Catalysed by 2-oxoglutarate dehydrogenase E2 component (dihydrolipoamide succinyltransferase): odhB (QJT81_13290).
  Enzyme N6-(dihydrolipoyl)lysine => Enzyme N6-(lipoyl)lysine. Enzyme N6-(dihydrolipoyl)lysine + NAD+ <=> Enzyme N6-(lipoyl)lysine + NADH + H+ (R07618, EC 1.8.1.4). Catalysed by dihydrolipoyl dehydrogenase: lpdA (QJT81_13285), lpdA (QJT81_13600).
